Membrane Lipid Metabolism in Caloramator mitchellensis VF08
Subsystem of EMBL GEMs Caloramator mitchellensis VF08, a genome-scale metabolic model of Caloramator mitchellensis VF08. It holds 34 reactions and 12 genes.
The model file names no subsystems; reactions are grouped by the subsystem or pathway that their identifiers have in BiGG, VMH, KEGG or MetaCyc, so a group may be only a fragment of its pathway.

1. 3-cis-2-trans-enoyl-CoA isomerase (CTECOAI6), EC 5.3.3.8
   Tetradecenoyl-CoA (n-C14:1CoA) <=> Trans-Tetradec-2-enoyl-CoA  (cytosol)
   Genes: WP_057975913.1 or WP_057976319.1

2. 3-hydroxyacyl-CoA dehydratase (3-hydroxytetradecanoyl-CoA) (ECOAH6), EC 4.2.1.74
   (S)-3-Hydroxytetradecanoyl-CoA <=> H2O + Trans-Tetradec-2-enoyl-CoA  (cytosol)
   Genes: WP_057975913.1

3. 3-cis-2-trans-enoyl-CoA isomerase (CTECOAI7), EC 5.3.3.8
   Hexadecenoyl-CoA (n-C16:1CoA) <=> Trans-Hexadec-2-enoyl-CoA  (cytosol)
   Genes: WP_057975913.1 or WP_057976319.1

4. Acyl-CoA dehydrogenase (hexadecanoyl-CoA) (ACOAD7f), EC 1.3.99.3
   FAD + Palmitoyl-CoA (n-C16:0CoA) <=> FADH2 + Trans-Hexadec-2-enoyl-CoA  (cytosol)

5. 3-hydroxyacyl-CoA dehydratase (3-hydroxyhexadecanoyl-CoA) (ECOAH7), EC 4.2.1.74
   (S)-3-Hydroxyhexadecanoyl-CoA <=> H2O + Trans-Hexadec-2-enoyl-CoA  (cytosol)
   Genes: WP_057975913.1

6. 3-cis-2-trans-enoyl-CoA isomerase (CTECOAI8), EC 5.3.3.8
   Octadecenoyl-CoA (n-C18:1CoA) <=> Trans-Octadec-2-enoyl-CoA  (cytosol)
   Genes: WP_057975913.1 or WP_057976319.1

7. 3-hydroxyacyl-CoA dehydratase (3-hydroxyoctadecanoyl-CoA) (ECOAH8), EC 4.2.1.134
   (S)-3-Hydroxyoctadecanoyl-CoA <=> H2O + Trans-Octadec-2-enoyl-CoA  (cytosol)
   Genes: WP_057975913.1

8. Acetyl-CoA C-acetyltransferase (ACACT1r), EC 2.3.1.9
   2 Acetyl-CoA <=> Acetoacetyl-CoA + CoA  (cytosol)
   Genes: WP_057975917.1

9. 3-hydroxyacyl-CoA dehydrogenase (acetoacetyl-CoA) (HACD1), EC 1.1.1.35
   Acetoacetyl-CoA + H+ + NADH <=> (S)-3-Hydroxybutanoyl-CoA + NAD+  (cytosol)
   Genes: WP_057975915.1

10. 3-hydroxyacyl-CoA dehydratase (3-hydroxybutanoyl-CoA) (ECOAH1), EC 4.2.1.55
   (S)-3-Hydroxybutanoyl-CoA <=> Crotonoyl-CoA + H2O  (cytosol)
   Genes: WP_057975913.1

11. 3-hydroxyacyl-CoA dehydrogenase (acetoacetyl-CoA) (HACD1i), EC 1.1.1.35
   (S)-3-Hydroxybutanoyl-CoA + NAD+ => Acetoacetyl-CoA + H+ + NADH  (cytosol)
   Genes: WP_057976319.1

12. Acetyl-CoA C-acyltransferase (butanoyl-CoA) (r) (ACACT2r), EC 2.3.1.9
   Acetyl-CoA + Butanoyl-CoA <=> 3-Oxohexanoyl-CoA + CoA  (cytosol)
   Genes: WP_057975917.1

13. 3-hydroxyacyl-CoA dehydrogenase (3-oxohexanoyl-CoA) (HACD2), EC 1.1.1.35
   3-Oxohexanoyl-CoA + H+ + NADH <=> (S)-3-Hydroxyhexanoyl-CoA + NAD+  (cytosol)
   Genes: WP_057975915.1

14. 3-hydroxyacyl-CoA dehydratase (3-hydroxyhexanoyl-CoA) (ECOAH2), EC 4.2.1.74
   (S)-3-Hydroxyhexanoyl-CoA <=> H2O + Trans-Hex-2-enoyl-CoA  (cytosol)
   Genes: WP_057975913.1

15. 3-hydroxyacyl-CoA dehydrogenase (3-oxohexanoyl-CoA) (HACD2i), EC 1.1.1.35
   (S)-3-Hydroxyhexanoyl-CoA + NAD+ => 3-Oxohexanoyl-CoA + H+ + NADH  (cytosol)
   Genes: WP_057976319.1

16. Acetyl-CoA acyltransferase (hexadecanoyl-CoA), (r) (ACACT8r)
   3-Oxooctadecanoyl-CoA + CoA <=> Acetyl-CoA + Palmitoyl-CoA (n-C16:0CoA)  (cytosol)

17. Acetyl-CoA carboxylase (ACCOAC), EC 6.4.1.2
   Acetyl-CoA + ATP + Bicarbonate => ADP + H+ + Malonyl-CoA + Phosphate  (cytosol)
   Genes: WP_057975875.1 and WP_057975879.1 and WP_057975881.1 and WP_083490277.1

18. Malonyl-CoA-ACP transacylase (MCOATA), EC 2.3.1.86
   Acyl carrier protein + Malonyl-CoA <=> CoA + Malonyl-[acyl-carrier protein]  (cytosol)
   Genes: WP_057975869.1 and WP_057978019.1

19. Beta-ketoacyl-ACP synthase (KAS14), EC 2.3.1.86
   Acetyl-ACP + H+ + Malonyl-[acyl-carrier protein] => Acyl carrier protein + Acetoacetyl-ACP + CO2  (cytosol)
   Genes: WP_057975873.1

20. Acetyl-CoA ACP transacylase (ACOATA), EC 2.3.1.86
   Acyl carrier protein + Acetyl-CoA <=> Acetyl-ACP + CoA  (cytosol)
   Genes: WP_057975863.1 and WP_057978019.1

21. Beta-ketoacyl-ACP synthase (2) (KAS15), EC 2.3.1.180
   Acetyl-CoA + H+ + Malonyl-[acyl-carrier protein] => Acetoacetyl-ACP + CO2 + CoA  (cytosol)
   Genes: WP_057975863.1

22. 3-hydroxyacyl-CoA dehydratase (3-hydroxydecanoyl-CoA) (ECOAH4), EC 4.2.1.74
   (S)-3-Hydroxydecanoyl-CoA <=> Trans-Dec-2-enoyl-CoA + H2O  (cytosol)
   Genes: WP_057975913.1

23. 3-hydroxyacyl-CoA dehydrogenase (3-oxooctanoyl-CoA) (HACD3), EC 1.1.1.35
   3-Oxooctanoyl-CoA + H+ + NADH <=> (S)-3-Hydroxyoctanoyl-CoA + NAD+  (cytosol)
   Genes: WP_057975915.1

24. 3-hydroxyacyl-CoA dehydrogenase (3-oxooctanoyl-CoA) (HACD3i), EC 1.1.1.35
   (S)-3-Hydroxyoctanoyl-CoA + NAD+ => 3-Oxooctanoyl-CoA + H+ + NADH  (cytosol)
   Genes: WP_057976319.1

25. 3-hydroxyacyl-CoA dehydrogenase (3-oxodecanoyl-CoA) (HACD4), EC 1.1.1.35
   3-Oxodecanoyl-CoA + H+ + NADH <=> (S)-3-Hydroxydecanoyl-CoA + NAD+  (cytosol)
   Genes: WP_057975915.1

26. 3-hydroxyacyl-CoA dehydrogenase (3-oxodecanoyl-CoA) (HACD4i), EC 1.1.1.35
   (S)-3-Hydroxydecanoyl-CoA + NAD+ => 3-Oxodecanoyl-CoA + H+ + NADH  (cytosol)
   Genes: WP_057976319.1

27. 3-hydroxyacyl-CoA dehydrogenase (3-oxododecanoyl-CoA) (HACD5), EC 1.1.1.35
   3-Oxododecanoyl-CoA + H+ + NADH <=> (S)-3-Hydroxydodecanoyl-CoA + NAD+  (cytosol)
   Genes: WP_057975915.1

28. 3-hydroxyacyl-CoA dehydrogenase (3-oxododecanoyl-CoA) (HACD5i), EC 1.1.1.35
   (S)-3-Hydroxydodecanoyl-CoA + NAD+ => 3-Oxododecanoyl-CoA + H+ + NADH  (cytosol)
   Genes: WP_057976319.1

29. 3-hydroxyacyl-CoA dehydrogenase (3-oxotetradecanoyl-CoA) (HACD6), EC 1.1.1.35
   3-Oxotetradecanoyl-CoA + H+ + NADH <=> (S)-3-Hydroxytetradecanoyl-CoA + NAD+  (cytosol)
   Genes: WP_057975915.1

30. 3-hydroxyacyl-CoA dehydrogenase (3-oxotetradecanoyl-CoA) (HACD6i), EC 1.1.1.35
   (S)-3-Hydroxytetradecanoyl-CoA + NAD+ => 3-Oxotetradecanoyl-CoA + H+ + NADH  (cytosol)
   Genes: WP_057976319.1

31. 3-hydroxyacyl-CoA dehydrogenase (3-oxohexadecanoyl-CoA) (HACD7), EC 1.1.1.35
   3-Oxohexadecanoyl-CoA + H+ + NADH <=> (S)-3-Hydroxyhexadecanoyl-CoA + NAD+  (cytosol)
   Genes: WP_057975915.1

32. 3-hydroxyacyl-CoA dehydrogenase (3-oxohexadecanoyl-CoA) (HACD7i), EC 1.1.1.35
   (S)-3-Hydroxyhexadecanoyl-CoA + NAD+ => 3-Oxohexadecanoyl-CoA + H+ + NADH  (cytosol)
   Genes: WP_057976319.1

33. 3-hydroxyacyl-CoA dehydrogenase (3-oxooctadecanoyl-CoA), peroxisomal (HACD8), EC 1.1.1.35
   3-Oxooctadecanoyl-CoA + H+ + NADH <=> (S)-3-Hydroxyoctadecanoyl-CoA + NAD+  (cytosol)
   Genes: WP_057975915.1

34. 3-hydroxyacyl-CoA dehydrogenase (3-oxooctadecanoyl-CoA) (HACD8i), EC 1.1.1.35
   (S)-3-Hydroxyoctadecanoyl-CoA + NAD+ => 3-Oxooctadecanoyl-CoA + H+ + NADH  (cytosol)
   Genes: WP_057976319.1

Genes: WP_057975917.1, WP_057975875.1, WP_057975879.1, WP_057975881.1, WP_083490277.1, WP_057975863.1, WP_057978019.1, WP_057975913.1, WP_057976319.1, WP_057975915.1, WP_057975873.1, WP_057975869.1